# Virion - Hepatitis viruses - Schistocerca gregaria (desert locust)
KEGG pathway sgre03272
Organism: Schistocerca gregaria (desert locust) (Eukaryotes > Animals > Insects > other Insecta)
Projected from a reference pathway through KEGG orthologs, so not all of it need apply to this organism.
Class: Genetic Information Processing > Information processing in viruses

## Genes
- 126272087: venom dipeptidyl peptidase 4-like [K01278; EC 3.4.14.5]
- Egfr (126268110): epidermal growth factor receptor isoform X1 [K04361; EC 2.7.10.1]
- 126320656: CD81 antigen [K06508]
- TSG101 (126363457): ESCRT-I complex subunit TSG101 [K12183]
- shrb (126272121): charged multivesicular body protein 4A/B [K12194]
- ALiX (126293551): programmed cell death 6-interacting protein [K12200]
- Ist1 (126285384): vacuolar protein sorting-associated protein IST1 [K19476]
